Clusters of the STRING functional association network
Organism: Eucalyptus grandis

Mitochondrial electron transport, NADH to ubiquinone, and NADH ubiquinone oxidoreductase, 20 Kd subunit: EUGRSUZ_K03315, EUGRSUZ_I00724, EUGRSUZ_H04659, EUGRSUZ_C00638, EUGRSUZ_A02745
NADH dehydrogenase (ubiquinone) activity: EUGRSUZ_L00013, EUGRSUZ_J01621, EUGRSUZ_J02732, EUGRSUZ_H02873, EUGRSUZ_H03158, EUGRSUZ_B00850, EUGRSUZ_B03250, EUGRSUZ_A02746
Mitochondrial small ribosomal subunit: EUGRSUZ_K00287, EUGRSUZ_K02236, EUGRSUZ_C03473, EUGRSUZ_B04012, EUGRSUZ_A00913
Cytochrome complex, and Pyroptosis: EUGRSUZ_K02043, EUGRSUZ_J01702, EUGRSUZ_J02305, EUGRSUZ_J02306, EUGRSUZ_J03038, EUGRSUZ_I00649, EUGRSUZ_I01599, EUGRSUZ_I01668, EUGRSUZ_H00078, EUGRSUZ_I02701, EUGRSUZ_F02551, EUGRSUZ_F02978, EUGRSUZ_F03085, EUGRSUZ_E00322, EUGRSUZ_E04205, EUGRSUZ_C00220, EUGRSUZ_C01792, EUGRSUZ_C02813, EUGRSUZ_C03704, EUGRSUZ_B00038, EUGRSUZ_B03562
Cytochrome complex: EUGRSUZ_K02043, EUGRSUZ_J02305, EUGRSUZ_J02306, EUGRSUZ_J03038, EUGRSUZ_I00649, EUGRSUZ_I01599, EUGRSUZ_I01668, EUGRSUZ_H00078, EUGRSUZ_I02701, EUGRSUZ_F02551, EUGRSUZ_F02978, EUGRSUZ_C00220, EUGRSUZ_C01792, EUGRSUZ_C02813, EUGRSUZ_B00038, EUGRSUZ_B03562
Respiratory chain complex III: EUGRSUZ_J02305, EUGRSUZ_J03038, EUGRSUZ_I02701, EUGRSUZ_C01792, EUGRSUZ_B03562
Respiratory chain complex IV: EUGRSUZ_K02043, EUGRSUZ_I00649, EUGRSUZ_F02551, EUGRSUZ_C00220, EUGRSUZ_B00038
Electron transporter, transferring electrons within cytochrome b6/f complex of photosystem II activity, and Cytochrome f transmembrane anchor: EUGRSUZ_F01067, PetA, EUGRSUZ_E02606, EUGRSUZ_D01001, EUGRSUZ_A01769
NADH dehydrogenase complex: EUGRSUZ_K01299, EUGRSUZ_K02710, EUGRSUZ_K02534, EUGRSUZ_K03475, EUGRSUZ_F01733, EUGRSUZ_E00445, EUGRSUZ_E04324, EUGRSUZ_D02622, EUGRSUZ_B03491, EUGRSUZ_B03844
NADH dehydrogenase complex: EUGRSUZ_K01299, EUGRSUZ_F01733, EUGRSUZ_D02622, EUGRSUZ_B03491, EUGRSUZ_B03844
Mitochondrial respiratory chain complex I assembly: EUGRSUZ_J02136, EUGRSUZ_J02608, EUGRSUZ_G00068, EUGRSUZ_F04073, EUGRSUZ_E00462, EUGRSUZ_D01136
Ferredoxin [2Fe-2S], plant, and Ferredoxin--NADP reductase: EUGRSUZ_J00264, EUGRSUZ_I02340, EUGRSUZ_I02744, EUGRSUZ_E00291, EUGRSUZ_D00177, EUGRSUZ_A01781
Organellar large ribosomal subunit: EUGRSUZ_I00432, EUGRSUZ_G02225, EUGRSUZ_F00376, EUGRSUZ_F03142, EUGRSUZ_C02275, EUGRSUZ_B00348
Insulin receptor recycling: EUGRSUZ_K01191, EUGRSUZ_K03243, EUGRSUZ_J01274, EUGRSUZ_J01088, EUGRSUZ_J00960, EUGRSUZ_J03179, EUGRSUZ_I01331, EUGRSUZ_I01306, EUGRSUZ_I02249, EUGRSUZ_I01925, EUGRSUZ_H02340, EUGRSUZ_G00720, EUGRSUZ_G00785, A0A059BDL9, EUGRSUZ_G01788, EUGRSUZ_G01948, EUGRSUZ_G01949, EUGRSUZ_F00645, EUGRSUZ_F01624, EUGRSUZ_F01613, EUGRSUZ_F03511, EUGRSUZ_F04030, EUGRSUZ_F04118, EUGRSUZ_F03718, EUGRSUZ_E00828, EUGRSUZ_D00006, EUGRSUZ_C02831, EUGRSUZ_C04384, EUGRSUZ_B02458, EUGRSUZ_B02621, EUGRSUZ_A00791, EUGRSUZ_A00787, EUGRSUZ_A00792, EUGRSUZ_A00789, EUGRSUZ_A01954, EUGRSUZ_A02614
Insulin receptor recycling: EUGRSUZ_K01191, EUGRSUZ_K03243, EUGRSUZ_J01274, EUGRSUZ_J01088, EUGRSUZ_J00960, EUGRSUZ_J03179, EUGRSUZ_I01331, EUGRSUZ_I01306, EUGRSUZ_I02249, EUGRSUZ_I01925, EUGRSUZ_H02340, EUGRSUZ_G00785, A0A059BDL9, EUGRSUZ_G01788, EUGRSUZ_G01948, EUGRSUZ_G01949, EUGRSUZ_F00645, EUGRSUZ_F01624, EUGRSUZ_F01613, EUGRSUZ_F03511, EUGRSUZ_F04030, EUGRSUZ_F04118, EUGRSUZ_F03718, EUGRSUZ_E00828, EUGRSUZ_C02831, EUGRSUZ_C04384, EUGRSUZ_B02458, EUGRSUZ_B02621, EUGRSUZ_A00792, EUGRSUZ_A00789, EUGRSUZ_A01954
Proton-transporting V-type ATPase complex: EUGRSUZ_K01191, EUGRSUZ_K03243, EUGRSUZ_J01274, EUGRSUZ_J01088, EUGRSUZ_J03179, EUGRSUZ_I01331, EUGRSUZ_I01306, EUGRSUZ_I02249, EUGRSUZ_I01925, EUGRSUZ_H02340, EUGRSUZ_G00785, A0A059BDL9, EUGRSUZ_G01788, EUGRSUZ_G01948, EUGRSUZ_G01949, EUGRSUZ_F00645, EUGRSUZ_F01624, EUGRSUZ_F03511, EUGRSUZ_F04030, EUGRSUZ_F04118, EUGRSUZ_F03718, EUGRSUZ_C02831, EUGRSUZ_C04384, EUGRSUZ_B02458, EUGRSUZ_B02621, EUGRSUZ_A01954
Proton-transporting V-type ATPase complex: EUGRSUZ_K03243, EUGRSUZ_J01088, EUGRSUZ_I01306, EUGRSUZ_I02249, EUGRSUZ_H02340, EUGRSUZ_G01788, EUGRSUZ_G01948, EUGRSUZ_G01949, EUGRSUZ_F01624, EUGRSUZ_F03511, EUGRSUZ_F04030, EUGRSUZ_F04118, EUGRSUZ_F03718, EUGRSUZ_C02831, EUGRSUZ_C04384, EUGRSUZ_A01954
Proton-transporting V-type ATPase, V1 domain, and V-ATPase proteolipid subunit: EUGRSUZ_I02249, EUGRSUZ_H02340, EUGRSUZ_G01788, EUGRSUZ_G01949, EUGRSUZ_F01624, EUGRSUZ_F04030, EUGRSUZ_F03718, EUGRSUZ_C02831, EUGRSUZ_C04384, EUGRSUZ_A01954
Proton-transporting V-type ATPase complex: EUGRSUZ_I02249, EUGRSUZ_H02340, EUGRSUZ_F04030, EUGRSUZ_C02831, EUGRSUZ_A01954
Proton-transporting V-type ATPase complex: EUGRSUZ_K01191, EUGRSUZ_J01274, EUGRSUZ_J03179, EUGRSUZ_I01331, EUGRSUZ_I01925, EUGRSUZ_G00785, A0A059BDL9, EUGRSUZ_F00645, EUGRSUZ_B02458, EUGRSUZ_B02621
Proton-transporting V-type ATPase, V1 domain, and ATP synthase subunit D: EUGRSUZ_K01191, EUGRSUZ_J03179, EUGRSUZ_I01925, EUGRSUZ_G00785, EUGRSUZ_B02621
Proton-transporting ATP synthase complex, and C5HC2 zinc finger: EUGRSUZ_L00375, EUGRSUZ_J00931, EUGRSUZ_J02737, EUGRSUZ_J02731, AtpB, EUGRSUZ_I01987, EUGRSUZ_H02317, EUGRSUZ_H02319, EUGRSUZ_H03409, EUGRSUZ_G00227, EUGRSUZ_G00655, EUGRSUZ_G02224, EUGRSUZ_G02804, EUGRSUZ_F00755, EUGRSUZ_F02916, EUGRSUZ_F04009, EUGRSUZ_F04149, EUGRSUZ_E00026, EUGRSUZ_E00110, EUGRSUZ_E00991, EUGRSUZ_E01700, EUGRSUZ_E01697, A0A059C4P4, EUGRSUZ_E01702, EUGRSUZ_E01680, EUGRSUZ_E02361, EUGRSUZ_E04053, EUGRSUZ_D01031, EUGRSUZ_D01303, EUGRSUZ_D01851, EUGRSUZ_D02137, EUGRSUZ_C02765, EUGRSUZ_B00589, EUGRSUZ_B01558, EUGRSUZ_B02147, EUGRSUZ_B02878, EUGRSUZ_A00333
Proton-transporting ATP synthase complex: EUGRSUZ_L00375, EUGRSUZ_J00931, EUGRSUZ_J02737, EUGRSUZ_J02731, AtpB, EUGRSUZ_I01987, EUGRSUZ_H03409, EUGRSUZ_G00227, EUGRSUZ_G00655, EUGRSUZ_G02224, EUGRSUZ_G02804, EUGRSUZ_F00755, EUGRSUZ_F02916, EUGRSUZ_F04009, EUGRSUZ_F04149, EUGRSUZ_E00026, EUGRSUZ_E00110, EUGRSUZ_E00991, EUGRSUZ_E01700, EUGRSUZ_E01697, A0A059C4P4, EUGRSUZ_E01702, EUGRSUZ_E01680, EUGRSUZ_E02361, EUGRSUZ_E04053, EUGRSUZ_D01303, EUGRSUZ_D01851, EUGRSUZ_D02137, EUGRSUZ_C02765, EUGRSUZ_B00589, EUGRSUZ_B02878, EUGRSUZ_A00333
Proton-transporting ATP synthase complex: EUGRSUZ_L00375, EUGRSUZ_J02737, EUGRSUZ_J02731, AtpB, EUGRSUZ_I01987, EUGRSUZ_H03409, EUGRSUZ_G00227, EUGRSUZ_G02224, EUGRSUZ_G02804, EUGRSUZ_F00755, EUGRSUZ_F02916, EUGRSUZ_F04009, EUGRSUZ_F04149, EUGRSUZ_E00026, EUGRSUZ_E00110, EUGRSUZ_E00991, EUGRSUZ_E01700, EUGRSUZ_E01697, A0A059C4P4, EUGRSUZ_E01702, EUGRSUZ_E01680, EUGRSUZ_E04053, EUGRSUZ_C02765, EUGRSUZ_B00589, EUGRSUZ_B02878, EUGRSUZ_A00333
Proton-transporting ATP synthase complex, catalytic core F(1), and ATP synthase A chain: EUGRSUZ_L00375, EUGRSUZ_J02737, AtpB, EUGRSUZ_I01987, EUGRSUZ_H03409, EUGRSUZ_G00227, EUGRSUZ_G02224, EUGRSUZ_G02804, EUGRSUZ_F00755, EUGRSUZ_F04009, EUGRSUZ_F04149, EUGRSUZ_E00026, EUGRSUZ_E00991, EUGRSUZ_E01700, EUGRSUZ_E01697, EUGRSUZ_E01680, EUGRSUZ_E04053, EUGRSUZ_C02765, EUGRSUZ_B00589, EUGRSUZ_B02878, EUGRSUZ_A00333
Proton-transporting ATP synthase complex, catalytic core F(1), and ATP synthase A chain: EUGRSUZ_J02737, AtpB, EUGRSUZ_H03409, EUGRSUZ_F00755, EUGRSUZ_F04149, EUGRSUZ_E00026, EUGRSUZ_E00991, EUGRSUZ_E01697, EUGRSUZ_E04053, EUGRSUZ_C02765, EUGRSUZ_A00333
Proton-transporting ATP synthase complex, catalytic core F(1), and ATP synthase A chain: EUGRSUZ_J02737, EUGRSUZ_H03409, EUGRSUZ_F00755, EUGRSUZ_F04149, EUGRSUZ_E00991, EUGRSUZ_A00333
Mitochondrial proton-transporting ATP synthase complex: EUGRSUZ_L00375, EUGRSUZ_I01987, EUGRSUZ_G00227, EUGRSUZ_G02224, EUGRSUZ_G02804, EUGRSUZ_F04009, EUGRSUZ_E01700, EUGRSUZ_E01680, EUGRSUZ_B00589, EUGRSUZ_B02878
Proton-transporting ATP synthase, stator stalk, and ATP synthase, F1 complex, alpha subunit: EUGRSUZ_L00375, EUGRSUZ_I01987, EUGRSUZ_G02804, EUGRSUZ_F04009, EUGRSUZ_B00589
Mixed, incl. Mitochondrial respiratory chain complex assembly, and CHCH domain: EUGRSUZ_K00095, EUGRSUZ_K00130, EUGRSUZ_K02867, EUGRSUZ_J01478, EUGRSUZ_J01628, EUGRSUZ_J01516, EUGRSUZ_J02179, EUGRSUZ_I01706, EUGRSUZ_I01856, EUGRSUZ_I01701, EUGRSUZ_I02610, EUGRSUZ_H00534, A0A059AWD3, EUGRSUZ_H01475, EUGRSUZ_H02846, EUGRSUZ_H04809, EUGRSUZ_G01264, EUGRSUZ_G02613, EUGRSUZ_F00116, EUGRSUZ_F00305, EUGRSUZ_F02006, A0A059BTR0, EUGRSUZ_F02581, EUGRSUZ_F03316, EUGRSUZ_E01357, EUGRSUZ_E01716, Cox1, EUGRSUZ_D00572, EUGRSUZ_D01199, A0A059D037, EUGRSUZ_B00886, EUGRSUZ_A00532, EUGRSUZ_A01472
Mixed, incl. CHCH domain, and Respiratory chain complex IV assembly: EUGRSUZ_K00095, EUGRSUZ_K00130, EUGRSUZ_K02867, EUGRSUZ_J01478, EUGRSUZ_J01628, EUGRSUZ_J02179, EUGRSUZ_I01706, EUGRSUZ_I01856, EUGRSUZ_I01701, EUGRSUZ_I02610, EUGRSUZ_H00534, A0A059AWD3, EUGRSUZ_H02846, EUGRSUZ_H04809, EUGRSUZ_G01264, EUGRSUZ_G02613, EUGRSUZ_F00116, EUGRSUZ_F00305, EUGRSUZ_F02006, A0A059BTR0, EUGRSUZ_F03316, EUGRSUZ_E01716, Cox1, EUGRSUZ_D00572, EUGRSUZ_D01199, A0A059D037, EUGRSUZ_B00886, EUGRSUZ_A00532
Mixed, incl. CHCH domain, and Respiratory chain complex IV assembly: EUGRSUZ_K00095, EUGRSUZ_K02867, EUGRSUZ_J01478, EUGRSUZ_J01628, EUGRSUZ_J02179, EUGRSUZ_I01856, EUGRSUZ_I02610, EUGRSUZ_H00534, A0A059AWD3, EUGRSUZ_H02846, EUGRSUZ_H04809, EUGRSUZ_G01264, EUGRSUZ_G02613, EUGRSUZ_F00116, EUGRSUZ_F02006, A0A059BTR0, EUGRSUZ_F03316, EUGRSUZ_E01716, Cox1, EUGRSUZ_D01199, A0A059D037, EUGRSUZ_B00886, EUGRSUZ_A00532
Mixed, incl. Copper chaperone SCO1/SenC, and Cytochrome-c oxidase activity: EUGRSUZ_K02867, EUGRSUZ_J01628, EUGRSUZ_I01856, EUGRSUZ_H00534, EUGRSUZ_H02846, EUGRSUZ_H04809, EUGRSUZ_F02006, Cox1, A0A059D037, EUGRSUZ_A00532
Cytochrome-c oxidase activity, and Positive regulation of transporter activity: EUGRSUZ_J01628, EUGRSUZ_I01856, EUGRSUZ_H02846, EUGRSUZ_F02006, Cox1
CHCH domain, and Erv1 / Alr family: EUGRSUZ_I02610, A0A059AWD3, EUGRSUZ_G01264, EUGRSUZ_G02613, EUGRSUZ_F03316
Mitochondrial proton-transporting ATP synthase complex assembly, and Respiratory chain complex III assembly: EUGRSUZ_K00130, EUGRSUZ_I01706, EUGRSUZ_I01701, EUGRSUZ_F00305, EUGRSUZ_D00572
Respiratory chain complex II assembly, and protein-FAD linkage: EUGRSUZ_J01516, EUGRSUZ_H01475, EUGRSUZ_F02581, EUGRSUZ_E01357, EUGRSUZ_A01472
Protein targeting to mitochondrion, and Porin, eukaryotic type: A0A058ZR28, EUGRSUZ_L02339, EUGRSUZ_L00545, EUGRSUZ_L00349, EUGRSUZ_K01430, EUGRSUZ_K02762, EUGRSUZ_K03259, EUGRSUZ_J00180, EUGRSUZ_J00343, EUGRSUZ_J00580, EUGRSUZ_J01122, EUGRSUZ_J01186, EUGRSUZ_J02133, EUGRSUZ_J02555, EUGRSUZ_I00711, EUGRSUZ_I01459, EUGRSUZ_I02018, EUGRSUZ_H00599, EUGRSUZ_H00433, EUGRSUZ_H01482, EUGRSUZ_G01942, A0A059BF60, EUGRSUZ_G02379, EUGRSUZ_G02544, EUGRSUZ_G02806, EUGRSUZ_F00651, EUGRSUZ_F02057, EUGRSUZ_F02253, EUGRSUZ_F03503, EUGRSUZ_F03162, EUGRSUZ_F03519, EUGRSUZ_F03705, EUGRSUZ_F04187, A0A059BYR1, EUGRSUZ_E01710, EUGRSUZ_D01510, EUGRSUZ_C00132, EUGRSUZ_C00165, EUGRSUZ_B00077, EUGRSUZ_B00430, EUGRSUZ_B01552, EUGRSUZ_B01693, A0A059D3T9, EUGRSUZ_B02289, EUGRSUZ_B01990, EUGRSUZ_A00221, EUGRSUZ_A01173, EUGRSUZ_A01265, EUGRSUZ_A01171, EUGRSUZ_A02439
TIM23 mitochondrial import inner membrane translocase complex, and Tim10-like: EUGRSUZ_L02339, EUGRSUZ_L00545, EUGRSUZ_L00349, EUGRSUZ_K02762, EUGRSUZ_K03259, EUGRSUZ_J01122, EUGRSUZ_J01186, EUGRSUZ_H00599, EUGRSUZ_H00433, A0A059BF60, EUGRSUZ_G02806, EUGRSUZ_F00651, EUGRSUZ_F02057, EUGRSUZ_F03503, EUGRSUZ_F03162, EUGRSUZ_F03519, EUGRSUZ_F04187, A0A059BYR1, EUGRSUZ_D01510, EUGRSUZ_B00077, EUGRSUZ_B01552, EUGRSUZ_B01693, A0A059D3T9, EUGRSUZ_B02289, EUGRSUZ_A00221, EUGRSUZ_A01173, EUGRSUZ_A01265, EUGRSUZ_A01171, EUGRSUZ_A02439
TIM23 mitochondrial import inner membrane translocase complex, and Allinase: EUGRSUZ_L02339, EUGRSUZ_L00545, EUGRSUZ_K03259, EUGRSUZ_J01122, EUGRSUZ_J01186, EUGRSUZ_H00599, EUGRSUZ_H00433, A0A059BF60, EUGRSUZ_G02806, EUGRSUZ_F00651, EUGRSUZ_F02057, EUGRSUZ_F03503, EUGRSUZ_F03162, EUGRSUZ_F03519, EUGRSUZ_F04187, A0A059BYR1, EUGRSUZ_D01510, EUGRSUZ_B01552, EUGRSUZ_B01693, A0A059D3T9, EUGRSUZ_A00221, EUGRSUZ_A01173, EUGRSUZ_A01171
